C5-Branched dibasic acid metabolism - Profundibacter amoris
KEGG pathway pamo00660
Organism: Profundibacter amoris (Prokaryotes > Bacteria > Alphaproteobacteria > Profundibacter)
Projected from a reference pathway through KEGG orthologs, so not all of it need apply to this organism.
Only part of this genome's gene assignments is listed here.
Class: Metabolism > Carbohydrate metabolism

Isoleucine biosynthesis, pyruvate => 2-oxobutanoate (module M00535, partly present)
Step 1: Pyruvate => (R)-2-Methylmalate. Reaction R07399.
Step 2: (R)-2-Methylmalate <=> 2-Methylmaleate. (R)-2-Methylmalate <=> 2-Methylmaleate + H2O (R03896, EC 4.2.1.35). Catalysed by 3-isopropylmalate/(R)-2-methylmalate dehydratase large subunit: leuC (BAR1_00315); 3-isopropylmalate/(R)-2-methylmalate dehydratase small subunit: leuD (BAR1_00320).
Step 3: 2-Methylmaleate <=> D-erythro-3-Methylmalate. 2-Methylmaleate + H2O <=> D-erythro-3-Methylmalate (R03898, EC 4.2.1.35). Catalysed by 3-isopropylmalate/(R)-2-methylmalate dehydratase large subunit: leuC; 3-isopropylmalate/(R)-2-methylmalate dehydratase small subunit: leuD.
Step 4: D-erythro-3-Methylmalate <=> 2-Oxobutanoate. 2-Oxobutanoate + CO2 + NADH + H+ <=> D-erythro-3-Methylmalate + NAD+ (R00994, EC 1.1.1.85). Catalysed by 3-isopropylmalate dehydrogenase: leuB (BAR1_00345).

Further reactions
- Pyruvate => (S)-2-Acetolactate. (S)-2-Acetolactate + CO2 <=> 2 Pyruvate (R00226, EC 2.2.1.6). Catalysed by acetolactate synthase I/III small subunit: BAR1_09780.
- Propanoyl-CoA + Glyoxylate <=> L-erythro-3-Methylmalyl-CoA (R00934, EC 4.1.3.24). Catalysed by malyl-CoA/(S)-citramalyl-CoA lyase: BAR1_02110.
- L-erythro-3-Methylmalyl-CoA <=> 2-Methylfumaryl-CoA. L-erythro-3-Methylmalyl-CoA <=> 2-Methylfumaryl-CoA + H2O (R05076, EC 4.2.1.148). Catalysed by 2-methylfumaryl-CoA hydratase: BAR1_14380.
- Itaconate <=> Itaconyl-CoA. ATP + Itaconate + CoA <=> ADP + Orthophosphate + Itaconyl-CoA (R02404, EC 6.2.1.5). Catalysed by succinyl-CoA synthetase alpha subunit: BAR1_14430; succinyl-CoA synthetase beta subunit: BAR1_14415.
- (3S)-Citramalyl-CoA <=> Pyruvate. (3S)-Citramalyl-CoA <=> Acetyl-CoA + Pyruvate (R00237, EC 4.1.3.25). Catalysed by malyl-CoA/(S)-citramalyl-CoA lyase: BAR1_02110.
